# Protein homeostasis > ubiquitin-proteasome system > N-degron pathways > Ac/N-degron pathway > Doa10 E3 ubiquitin ligase complex > E2 ubiquitin-conjugating component Ubc33/34

Organism: Prasinoderma coloniale
Source: MapMan bin assignment (PLAZA 5.0)

Genes assigned to this bin (2):
- PRCOL_00004337
- PRCOL_00004928

Identifier: 19.2.1.1.1.3
Parent bin: Protein homeostasis > ubiquitin-proteasome system > N-degron pathways > Ac/N-degron pathway > Doa10 E3 ubiquitin ligase complex
